Cell cycle > mitosis and meiosis > meiotic recombination > meiotic crossover > RTR Holliday junction dissolution complex > RMI2 non-catalytic accessory component
Arabidopsis thaliana, MapMan bin assignment (Mercator4 X4, Ensembl Plants 39)

Identifier: 13.3.6.5.3.4
Parent bin: Cell cycle > mitosis and meiosis > meiotic recombination > meiotic crossover > RTR Holliday junction dissolution complex

Genes assigned to this bin (1):
- AT1G08390 (recQ-mediated instability-like protein)
